L-isoleucine biosynthesis in Marinobacter litoralis

Class: Amino-acid biosynthesis. Proteins placed by automatic annotation (unreviewed entries).

Sub-pathway: 2-oxobutanoate from L-threonine
Step 1 of 1: threonine ammonia-lyase (EC 4.3.1.19). Genes: ilvA (DOQ08_01882, A0A3M2RHB8)
  L-threonine = 2-oxobutanoate + NH4(+) [RHEA:22108]

Sub-pathway: L-isoleucine from 2-oxobutanoate
Step 1 of 4: acetolactate synthase (EC 2.2.1.6). Genes: ilvH (DOQ08_03147, A0A3M2R9A5), ilvI (DOQ08_03146, A0A3M2R9C1), ilvG (DOQ08_00333, A0A3M2RK08)
  2 pyruvate + H(+) = (2S)-2-acetolactate + CO2 [RHEA:25249]
Step 2 of 4: ketol-acid reductoisomerase (NADP(+)) (EC 1.1.1.86); ketol-acid reductoisomerase [NAD(P)(+)] (EC 1.1.1.383). Genes: ilvC (DOQ08_03148, A0A3M2R9L1)
  (2R)-2,3-dihydroxy-3-methylbutanoate + NADP(+) = (2S)-2-acetolactate + NADPH + H(+) [RHEA:22068]
  (2R,3R)-2,3-dihydroxy-3-methylpentanoate + NADP(+) = (S)-2-ethyl-2-hydroxy-3-oxobutanoate + NADPH + H(+) [RHEA:13493]
Step 3 of 4: dihydroxy-acid dehydratase (EC 4.2.1.9). Genes: ilvD_1 (DOQ08_00055, A0A3M2RJJ4), ilvD_2 (DOQ08_00331, A0A3M2RK10)
  (2R)-2,3-dihydroxy-3-methylbutanoate = 3-methyl-2-oxobutanoate + H2O [RHEA:24809]
  (2R,3R)-2,3-dihydroxy-3-methylpentanoate = (S)-3-methyl-2-oxopentanoate + H2O [RHEA:27694]
Step 4 of 4: branched-chain-amino-acid transaminase (EC 2.6.1.42). Genes: ilvE (DOQ08_03048, A0A3M2R997)
  L-isoleucine + 2-oxoglutarate = (S)-3-methyl-2-oxopentanoate + L-glutamate [RHEA:24801]
  L-valine + 2-oxoglutarate = 3-methyl-2-oxobutanoate + L-glutamate [RHEA:24813]
  L-leucine + 2-oxoglutarate = 4-methyl-2-oxopentanoate + L-glutamate [RHEA:18321]
